GMP biosynthesis in Bradyrhizobium manausense

Class: Purine metabolism. Proteins placed by automatic annotation (unreviewed entries).

Sub-pathway: GMP from XMP (L-Gln route)
Step 1 of 1: GMP synthase (glutamine-hydrolyzing) (EC 6.3.5.2). Genes: guaA (AOQ71_37590, A0A0R3CSM8)
  XMP + L-glutamine + ATP + H2O = GMP + L-glutamate + AMP + diphosphate + 2 H(+) [RHEA:11680]
